Gut microbiome atlas model msp_0068: Steroid hormone biosynthesis
Organism: [Eubacterium] rectale (metagenomic species pangenome msp_0068)
13 reactions.
The model file names no subsystems; reactions are grouped by the subsystem or pathway that their identifiers have in BiGG, VMH, KEGG or MetaCyc, so a group may be only a fragment of its pathway.

1. Testosterone:NAD+ oxidoreductase (rxn01336), EC 1.1.1.51, 1.1.1.63, 1.1.1.239
   NADH + H+ + Androstenedione → NAD + Testosterone  (cytosol)

2. 5alpha-pregnane-3,20-dione:NADP+ 5-oxidoreductase (rxn01583), EC 1.3.1.30
   NADPH + H+ + Progesterone → NADP + 5alpha-Pregnane-3,20-dione  (cytosol)

3. Estradiol-17beta:NAD+ 17-oxidoreductase (rxn01692), EC 1.1.1.51, 1.1.1.62
   NADH + H+ + Estrone → NAD + Estradiol  (cytosol)

4. Estradiol-17beta:NADP+ 17-oxidoreductase (rxn01693), EC 1.1.1.51, 1.1.1.62
   NADPH + H+ + Estrone → NADP + Estradiol  (cytosol)

5. Cortolone:NAD+ oxidoreductase (rxn03301), EC 1.1.1.53
   NADH + H+ + Urocortisone → NAD + Cortolone  (cytosol)

6. Cortol:NAD+ oxidoreductase (rxn03304), EC 1.1.1.53
   NADH + H+ + Urocortisol → NAD + Cortol  (cytosol)

7. 3alpha,20alpha,21-Trihydroxy-5beta-pregnane-11-one:NAD+ (rxn03313), EC 1.1.1.53
   NADH + H+ + 5beta-Pregnane-3alpha,21-diol-11,20-dione → NAD + 3alpha,20alpha,21-Trihydroxy-5beta-pregnane-11-one  (cytosol)

8. Pregnanediol:NAD+ oxidoreductase (rxn03316), EC 1.1.1.53
   NADH + H+ + 3alpha-Hydroxy-5beta-pregnane-20-one → NAD + Diol  (cytosol)

9. 5alpha-Dihydrodeoxycorticosterone:NADP+ 5-oxidoreductase (rxn14322), EC 1.3.1.30
   NADPH + H+ + DOC ⇌ NADP + Allopregnane-21-ol-3,20-dione  (cytosol)

10. Estriol:NAD+ 17-oxidoreductase (rxn03200), EC 1.1.1.62
   NADH + H+ + 16alpha-Hydroxyestrone → NAD + Estriol  (cytosol)

11. Estriol:NADP+ 17-oxidoreductase (rxn03201), EC 1.1.1.62
   NADP + Estriol ⇌ NADPH + H+ + 16alpha-Hydroxyestrone  (cytosol)

12. 11beta,17beta-dihydroxy-4-androsten-3-one:NAD+ 17-oxidoreductase (rxn14007), EC 1.1.1.62
   NADH + H+ + 4-Androsten-11beta-ol-3,17-dione → NAD + 11beta-Hydroxytestosterone  (cytosol)

13. 11beta,17beta-dihydroxy-4-androsten-3-one:NADP+ 17-oxidoreductase (rxn14276), EC 1.1.1.62
   NADP + 11beta-Hydroxytestosterone ⇌ NADPH + H+ + 4-Androsten-11beta-ol-3,17-dione  (cytosol)